DTDP-L-rhamnose biosynthesis in Oleispira antarctica RB-8

Class: Carbohydrate biosynthesis. Proteins placed by automatic annotation (unreviewed entries).

Member: dTDP-4-dehydrorhamnose 3,5-epimerase (EC 5.1.3.13). Genes: rmlC (OLEAN_C19710, R4YMN9)
  dTDP-4-dehydro-6-deoxy-alpha-D-glucose = dTDP-4-dehydro-beta-L-rhamnose [RHEA:16969]
Member: dTDP-4-dehydrorhamnose reductase (EC 1.1.1.133). Genes: rfbD (OLEAN_C03050, R4YJK7), rfbD (OLEAN_C19700, R4YMG5)
  dTDP-beta-L-rhamnose + NADP(+) = dTDP-4-dehydro-beta-L-rhamnose + NADPH + H(+) [RHEA:21796]
